L-arginine biosynthesis I (via L-ornithine)

Organism: Oryza barthii
Source: ObarthiiCyc enzyme list, placed on PMN pathways by enzyme name (computationally predicted pathway/genome database)

Identifier: ARGSYN-PWY
Pathway class: L-arginine Biosynthesis
Sub-pathways: L-ornithine biosynthesis I
Linked pathways: L-glutamate -> L-glutamate Biosynthesis; L-aspartate -> L-aspartate biosynthesis
Evidence in the reference record: computational

Summary (from the reference record of this pathway):
In bacteria, fungi and plants, arginine is synthesized from ornithine. Ornithine can be formed either from the liner pathway (depicted here), or from the cyclic pathway (arginine biosynthesis II (acetyl cycle)). In the linear pathway, acetylornithine deacetylase (NAOD) is required for releasing ornithine from acetylornithine. NAOD activity has not been reported in plants. In the cyclic pathway, acetylornithine:N-acetylglutamate actyltransferase is required for releasing ornithine from acetylornithine. Arabidopsis homologs have been identified for catalyzing each of the steps in arginine biosynthesis. Yet, none has been demonstrated with enzyme activity experimentally.

Reactions in order:
1. 2 ATP + L-glutamine + hydrogen carbonate + H2O => L-glutamate + carbamoyl phosphate + 2 ADP + phosphate + 2 H+ (EC 6.3.5.5; CARBPSYN-RXN)
   enzyme: carbamoyl phosphate synthetase, encoded by OBART01G20010, OBART02G29640
[L-ornithine biosynthesis I]
2. acetyl-CoA + L-glutamate => N-acetyl-L-glutamate + coenzyme A + H+ (EC 2.3.1.1; N-ACETYLTRANSFER-RXN)
   enzyme: N-acetylglutamate synthase, encoded by OBART03G12620, OBART03G22330, OBART03G28580, OBART03G37150, OBART07G20290
3. N-acetyl-L-glutamate + ATP => N-acetylglutamyl-phosphate + ADP (EC 2.7.2.8; ACETYLGLUTKIN-RXN)
   enzyme: acetylglutamate kinase, encoded by OBART03G29370, OBART04G20840, OBART02G26610
4. H+ + N-acetylglutamyl-phosphate + NADPH => N-acetyl-L-glutamate 5-semialdehyde + NADP+ + phosphate (EC 1.2.1.38; N-ACETYLGLUTPREDUCT-RXN)
   enzyme: N-acetylglutamylphosphate reductase, encoded by OBART03G26180, OBART03G29370, OBART10G14330
5. L-glutamate + N-acetyl-L-glutamate 5-semialdehyde <=> N-acetyl-L-ornithine + 2-oxoglutarate (EC 2.6.1.11; ACETYLORNTRANSAM-RXN)
   enzyme: N-acetylornithine aminotransferase, encoded by OBART05G02050
6. N-acetyl-L-ornithine + H2O => L-ornithine + acetate (EC 3.5.1.16; ACETYLORNDEACET-RXN)
   enzyme: acetylornithine deacetylase, encoded by OBART02G28610
7. L-ornithine + carbamoyl phosphate <=> H+ + L-citrulline + phosphate (EC 2.1.3.3; ORNCARBAMTRANSFER-RXN)
   enzyme: ornithine carbamoyltransferase, encoded by OBART02G29410
   follows step 1
8. L-aspartate + L-citrulline + ATP => H+ + L-arginino-succinate + diphosphate + AMP (EC 6.3.4.5; ARGSUCCINSYN-RXN)
   enzyme: argininosuccinate synthase, encoded by OBART11G10540, OBART12G06860
9. L-arginino-succinate => L-arginine + fumarate (EC 4.3.2.1; ARGSUCCINLYA-RXN)
   enzyme: argininosuccinate lyase, encoded by OBART03G14500, OBART03G39380, OBART03G39390

Genes (20): OBART01G20010, OBART02G29640, OBART03G12620, OBART03G22330, OBART03G28580, OBART03G37150, OBART07G20290, OBART03G29370, OBART04G20840, OBART02G26610, OBART03G26180, OBART10G14330, OBART05G02050, OBART02G28610, OBART02G29410, OBART11G10540, OBART12G06860, OBART03G14500, OBART03G39380, OBART03G39390
